Peptidoglycan biosynthesis in Flavobacterium chungangense

Class: Cell wall biogenesis. Proteins placed by automatic annotation (unreviewed entries).

Member: D-alanine--D-alanine ligase (EC 6.3.2.4). Genes: ddl (FLACHUCJ7_03692, A0A6V6Z9V6)
  2 D-alanine + ATP = D-alanyl-D-alanine + ADP + phosphate + H(+) [RHEA:11224]
Member: UDP-N-acetylmuramate dehydrogenase (EC 1.3.1.98). Genes: murB (FLACHUCJ7_03329, A0A6V6Z6V9)
  UDP-N-acetyl-alpha-D-muramate + NADP(+) = UDP-N-acetyl-3-O-(1-carboxyvinyl)-alpha-D-glucosamine + NADPH + H(+) [RHEA:12248]
Member: glutamate racemase (EC 5.1.1.3). Genes: murI (FLACHUCJ7_02690, A0A6V6Z2T7)
  L-glutamate = D-glutamate [RHEA:12813]
Member: UDP-N-acetylmuramoyl-L-alanine--D-glutamate ligase (EC 6.3.2.9). Genes: murD (FLACHUCJ7_03026, A0A6V6Z4W0)
  UDP-N-acetyl-alpha-D-muramoyl-L-alanine + D-glutamate + ATP = UDP-N-acetyl-alpha-D-muramoyl-L-alanyl-D-glutamate + ADP + phosphate + H(+) [RHEA:16429]
Member: UDP-N-acetylglucosamine 1-carboxyvinyltransferase (EC 2.5.1.7). Genes: murA (FLACHUCJ7_02302, A0A6V6Z2V5)
  phosphoenolpyruvate + UDP-N-acetyl-alpha-D-glucosamine = UDP-N-acetyl-3-O-(1-carboxyvinyl)-alpha-D-glucosamine + phosphate [RHEA:18681]
Member: UDP-N-acetylmuramate--L-alanine ligase (EC 6.3.2.8). Genes: murC (FLACHUCJ7_03029, A0A6V6Z5Y7)
  UDP-N-acetyl-alpha-D-muramate + L-alanine + ATP = UDP-N-acetyl-alpha-D-muramoyl-L-alanine + ADP + phosphate + H(+) [RHEA:23372]
Member: UDP-N-acetylmuramoyl-L-alanyl-D-glutamate--2,6-diaminopimelate ligase (EC 6.3.2.13). Genes: murE (FLACHUCJ7_03024, A0A6V6Z5X7)
  UDP-N-acetyl-alpha-D-muramoyl-L-alanyl-D-glutamate + meso-2,6-diaminopimelate + ATP = UDP-N-acetyl-alpha-D-muramoyl-L-alanyl-gamma-D-glutamyl-meso-2,6-diaminopimelate + ADP + phosphate + H(+) [RHEA:23676]
Member: peptidoglycan glycosyltransferase (EC 2.4.99.28). Genes: mtgA (FLACHUCJ7_01058, A0A6V6YTA5)
  [GlcNAc-(1->4)-Mur2Ac(oyl-L-Ala-gamma-D-Glu-L-Lys-D-Ala-D-Ala)](n)-di-trans,octa-cis-undecaprenyl diphosphate + beta-D-GlcNAc-(1->4)-Mur2Ac(oyl-L-Ala-gamma-D-Glu-L-Lys-D-Ala-D-Ala)-di-trans,octa-cis-undecaprenyl diphosphate = [GlcNAc-(1->4)-Mur2Ac(oyl-L-Ala-gamma-D-Glu-L-Lys-D-Ala-D-Ala)](n+1)-di-trans,octa-cis-undecaprenyl diphosphate + di-trans,octa-cis-undecaprenyl diphosphate + H(+) [RHEA:23708]
Member: UDP-N-acetylmuramoyl-tripeptide--D-alanyl-D-alanine ligase (EC 6.3.2.10). Genes: murF (FLACHUCJ7_01077, A0A6V6YTI2)
  D-alanyl-D-alanine + UDP-N-acetyl-alpha-D-muramoyl-L-alanyl-gamma-D-glutamyl-meso-2,6-diaminopimelate + ATP = UDP-N-acetyl-alpha-D-muramoyl-L-alanyl-gamma-D-glutamyl-meso-2,6-diaminopimeloyl-D-alanyl-D-alanine + ADP + phosphate + H(+) [RHEA:28374]
Member: phospho-N-acetylmuramoyl-pentapeptide-transferase (EC 2.7.8.13). Genes: mraY (FLACHUCJ7_03025, A0A6V6Z5G0)
  UDP-N-acetyl-alpha-D-muramoyl-L-alanyl-gamma-D-glutamyl-meso-2,6-diaminopimeloyl-D-alanyl-D-alanine + di-trans,octa-cis-undecaprenyl phosphate = di-trans,octa-cis-undecaprenyl diphospho-N-acetyl-alpha-D-muramoyl-L-alanyl-D-glutamyl-meso-2,6-diaminopimeloyl-D-alanyl-D-alanine + UMP [RHEA:28386]
Member: undecaprenyldiphospho-muramoylpentapeptide beta-N-acetylglucosaminyltransferase (EC 2.4.1.227). Genes: murG (FLACHUCJ7_03028, A0A6V6Z7B8)
  di-trans,octa-cis-undecaprenyl diphospho-N-acetyl-alpha-D-muramoyl-L-alanyl-D-glutamyl-meso-2,6-diaminopimeloyl-D-alanyl-D-alanine + UDP-N-acetyl-alpha-D-glucosamine = di-trans,octa-cis-undecaprenyl diphospho-[N-acetyl-alpha-D-glucosaminyl-(1->4)]-N-acetyl-alpha-D-muramoyl-L-alanyl-D-glutamyl-meso-2,6-diaminopimeloyl-D-alanyl-D-alanine + UDP + H(+) [RHEA:31227]
Other members. Genes: FLACHUCJ7_01429 (A0A6V6YVQ5), FLACHUCJ7_01683 (A0A6V6YWX9), FLACHUCJ7_02986 (A0A6V6Z4N5), FLACHUCJ7_02946 (A0A6V6Z4R8)
